A KEGG organism pathway
Organism: Rothia aeria (Prokaryotes > Bacteria > Actinomycetota > Rothia)
The steps and any description are KEGG's general ones. This genome's genes are matched to them by orthology.

Reaction sequence 1:
1. D-Glucose 1-phosphate => dTDP-glucose. dTTP + D-Glucose 1-phosphate <=> Diphosphate + dTDP-glucose (R02328, EC 2.7.7.24). Catalysed by glucose-1-phosphate thymidylyltransferase: RA11412_1124.
2. dTDP-glucose => dTDP-4-oxo-6-deoxy-D-glucose. dTDP-glucose <=> dTDP-4-oxo-6-deoxy-D-glucose + H2O (R06513, EC 4.2.1.46). Catalysed by dTDP-glucose 4,6-dehydratase: RA11412_1125.
3. dTDP-4-oxo-6-deoxy-D-glucose <=> dTDP-4-dehydro-beta-L-rhamnose (R06514, EC 5.1.3.13). Catalysed by dTDP-4-dehydrorhamnose 3,5-epimerase/reductase: RA11412_1127.
4. dTDP-4-dehydro-beta-L-rhamnose => dTDP-L-rhamnose. dTDP-L-rhamnose + NADP+ <=> dTDP-4-dehydro-beta-L-rhamnose + NADPH + H+ (R02777, EC 1.1.1.133). Catalysed by dTDP-4-dehydrorhamnose reductase: RA11412_1128; dTDP-4-dehydrorhamnose 3,5-epimerase/reductase: RA11412_1127.

Further reactions:
* D-Mannose 1-phosphate <=> GDP-mannose. GTP + D-Mannose 1-phosphate <=> Diphosphate + GDP-mannose (R00885, EC 2.7.7.13). Catalysed by mannose-1-phosphate guanylyltransferase: RA11412_1024.
* D-Glucose 1-phosphate <=> UDP-glucose. UTP + D-Glucose 1-phosphate <=> Diphosphate + UDP-glucose (R00289, EC 2.7.7.9). Catalysed by UTP--glucose-1-phosphate uridylyltransferase: RA11412_2476.
* N-Acetyl-alpha-D-glucosamine 1-phosphate => UDP-N-acetyl-alpha-D-glucosamine. UTP + N-Acetyl-alpha-D-glucosamine 1-phosphate <=> Diphosphate + UDP-N-acetyl-alpha-D-glucosamine (R00416, EC 2.7.7.23). Catalysed by bifunctional UDP-N-acetylglucosamine pyrophosphorylase / glucosamine-1-phosphate N-acetyltransferase: RA11412_1099.

Compounds on the reference map, across all species:
UDP-glucose; UDP-N-acetyl-alpha-D-glucosamine; UDP-alpha-D-galactose; D-Fructose 6-phosphate; GDP-mannose; D-Glucose 1-phosphate; CMP-N-acetylneuraminate; UDP-glucuronate; UDP-N-acetyl-D-galactosamine; N-Acetylneuraminate; D-Mannose 6-phosphate; GDP-L-fucose; CDP-glucose; UDP-D-galacturonate; D-Mannose 1-phosphate; N-Acetyl-D-mannosamine; dTDP-4-dehydro-beta-L-rhamnose; dTDP-glucose; UDP-N-acetyl-D-mannosamine; CDP-4-dehydro-6-deoxy-D-glucose; GDP-4-dehydro-6-deoxy-D-mannose; CDP-abequose; UDP-L-iduronate; GDP-6-deoxy-D-talose; GDP-6-deoxy-D-mannose; dTDP-6-deoxy-beta-L-talose; dTDP-L-rhamnose; CDP-3,6-dideoxy-D-glucose; CDP-3,6-dideoxy-D-mannose; UDP-alpha-D-galactofuranose; dTDP-4-amino-4,6-dideoxy-D-glucose; CDP-4-dehydro-3,6-dideoxy-D-glucose; dTDP-4-amino-4,6-dideoxy-D-galactose; N-Acetyl-alpha-D-glucosamine 1-phosphate; UDP-N-acetyl-2-amino-2-deoxy-D-glucuronate; UDP-2-acetamido-4-dehydro-2,6-dideoxyglucose; UDP-2-acetamido-4-amino-2,4,6-trideoxy-alpha-D-glucose; dTDP-4-acetamido-4,6-dideoxy-D-glucose; UDP-N-acetyl-D-mannosaminouronate; dTDP-D-fucose; dTDP-4-oxo-6-deoxy-D-glucose; dTDP-3-oxo-6-deoxy-D-glucose; dTDP-3-amino-3,6-dideoxy-D-glucose; UDP-N-acetyl-D-galactosaminuronic acid; CDP-4-dehydro-3,6-dideoxy-D-glucose epimer; CDP-ascarylose; UDP-2,3-diacetamido-2,3-dideoxy-alpha-D-glucuronate; UDP-2,3-diacetamido-2,3-dideoxy-alpha-D-mannuronate; UDP-2-acetamido-2,6-dideoxy-beta-L-arabino-hexos-4-ulose; dTDP-3-amino-3,6-dideoxy-alpha-D-galactopyranose; dTDP-3-dehydro-6-deoxy-alpha-D-galactopyranose; UDP-4-amino-4,6-dideoxy-N-acetyl-beta-L-altrosamine; UDP-2,4-bis(acetamido)-2,4,6-trideoxy-beta-L-altropyranose; 2,4-Bis(acetamido)-2,4,6-trideoxy-beta-L-altropyranose; Pseudaminic acid; CMP-pseudaminic acid; dTDP-3-acetamido-3,6-dideoxy-alpha-D-galactopyranose; UDP-2-acetamido-3-amino-2,3-dideoxy-alpha-D-glucuronate; UDP-2-acetamido-2-deoxy-alpha-D-ribo-hex-3-uluronate; dTDP-4-acetamido-4,6-dideoxy-alpha-D-galactose; GDP-4-dehydro-3,6-dideoxy-alpha-D-mannose; GDP-beta-L-colitose; GDP-4-amino-4,6-dideoxy-alpha-D-mannose; GDP-4-acetamido-4,6-dideoxy-alpha-D-mannose; dTDP-alpha-D-fucofuranose; UDP-2-acetamido-2,6-dideoxy-beta-L-talose; UDP-2-acetamido-2,6-dideoxy-beta-L-lyxo-4-hexulose; UDP-N-acetyl-beta-L-fucosamine; UDP-2-acetamido-2-deoxy-alpha-D-galacturonamide; UDP-2,3-dideoxy-2-acetamido-3-acetamidino-alpha-D-mannuronic acid; UDP-2-acetamido-4-(D-alanylamino)-2,4,6-trideoxy-alpha-D-glucopyranose; UDP-2-acetamido-4-(D-alanylamino)-2,4,6-trideoxy-alpha-D-mannopyranose; 2-Acetamido-4-(D-alanylamino)-2,4,6-trideoxy-D-mannopyranose; 5-N-Acetyl-7-N-(D-alanyl)-legionaminic acid; CMP-5-N-acetyl-7-N-(D-alanyl)-legionaminic acid; UDP-2,4-diacetamido-2,4,6-trideoxy-beta-L-idose; UDP-2,4-diacetamido-2,4,6-trideoxy-beta-L-gulose; 2,4-Diacetamido-2,4,6-trideoxy-beta-L-gulose; 5,7-Diacetamido-3,5,7,9-tetradeoxy-L-glycero-D-galacto-non-2-ulosonic acid; CMP-5,7-diacetamido-3,5,7,9-tetradeoxy-L-glycero-D-galacto-non-2-ulosonic acid; dTDP-3-acetamido-3,6-dideoxy-alpha-D-glucose; UDP-2-acetamido-2,6-dideoxy-beta-L-mannose; UDP-2-acetamido-2,6-dideoxy-beta-L-glucose; UDP-2-acetamido-2,6-dideoxy-alpha-D-galactose; UDP-2-acetamido-2,6-dideoxy-alpha-D-glucose; UDP-2,6-dideoxy-2-acetamidino-beta-L-galactose; UDP-4-amino-4,6-dideoxy-N-acetyl-beta-L-idosamine; GDP-N-formyl-alpha-D-perosamine; UDP-2-acetamido-4-amino-2,4,6-trideoxy-D-galactose; UDP-2-acetamido-2-deoxy-L-altruronic acid

This pathway is O-Antigen nucleotide sugar biosynthesis - Rothia aeria.
KEGG pathway raj00541
Class: Metabolism > Glycan biosynthesis and metabolism

The O-antigen is a repetitive glycan polymer with a repeat unit of two to six sugar residues, and comprises the outermost and immunogenic domain of the lipopolysaccharide (map00540). Most of the sugar residues are derived from nucleotide sugars and the genes for their biosynthesis seem to be well conserved among Gram-negative bacterial species. They include UDP-sugars synthesized from Glc-1P via UDP-Glc or from GlcNAc-1P via UDP-GlcNAc, GDP-sugars synthesized from Fru-6P via GDP-Man, and dTDP-sugars and CDP-sugars synthesized from Glc-1P via dTDP-Glc and CDP-Glc, respectively. CMP-sugars are also synthesized from UDP-GlcNAc. The O-antigen nucleotide sugar biosynthesis genes often form gene clusters with glycosyltransferase genes and other processing genes such as for translocation and polymerization.

Modules complete in this genome:
* dTDP-L-Rha biosynthesis, Glc-1P => dTDP-L-Rha (M00793)

Related pathways:
* Amino sugar and nucleotide sugar metabolism
